L-lysine biosynthesis via DAP pathway in Pleionea mediterranea

Class: Amino-acid biosynthesis. Proteins placed by automatic annotation (unreviewed entries).

Sub-pathway: (S)-tetrahydrodipicolinate from L-aspartate
Step 1 of 4: aspartate kinase (EC 2.7.2.4). Genes: C8D97_102378 (A0A316G264)
  L-aspartate + ATP = 4-phospho-L-aspartate + ADP [RHEA:23776]
Step 1 of 4: aspartate kinase (EC 2.7.2.4); homoserine dehydrogenase (EC 1.1.1.3). Genes: C8D97_11145 (A0A316FHL0)
  L-aspartate + ATP = 4-phospho-L-aspartate + ADP [RHEA:23776]
  L-homoserine + NADP(+) = L-aspartate 4-semialdehyde + NADPH + H(+) [RHEA:15761]
  L-homoserine + NAD(+) = L-aspartate 4-semialdehyde + NADH + H(+) [RHEA:15757]
Step 2 of 4: aspartate-semialdehyde dehydrogenase (EC 1.2.1.11). Genes: asd (C8D97_10828, A0A316FKU3)
  L-aspartate 4-semialdehyde + phosphate + NADP(+) = 4-phospho-L-aspartate + NADPH + H(+) [RHEA:24284]
Step 3 of 4: 4-hydroxy-tetrahydrodipicolinate synthase (EC 4.3.3.7). Genes: dapA (C8D97_103239, A0A316FYE0)
  L-aspartate 4-semialdehyde + pyruvate = (2S,4S)-4-hydroxy-2,3,4,5-tetrahydrodipicolinate + H2O + H(+) [RHEA:34171]
Step 4 of 4: 4-hydroxy-tetrahydrodipicolinate reductase (EC 1.17.1.8). Genes: dapB (C8D97_10269, A0A316FYD9)
  (S)-2,3,4,5-tetrahydrodipicolinate + NADP(+) + H2O = (2S,4S)-4-hydroxy-2,3,4,5-tetrahydrodipicolinate + NADPH + H(+) [RHEA:35331]
  (S)-2,3,4,5-tetrahydrodipicolinate + NAD(+) + H2O = (2S,4S)-4-hydroxy-2,3,4,5-tetrahydrodipicolinate + NADH + H(+) [RHEA:35323]

Sub-pathway: LL-2,6-diaminopimelate from (S)-tetrahydrodipicolinate (succinylase route)
Step 1 of 3: 2,3,4,5-tetrahydropyridine-2,6-dicarboxylate N-succinyltransferase (EC 2.3.1.117). Genes: dapD (C8D97_101156, A0A316G0H6)
  (S)-2,3,4,5-tetrahydrodipicolinate + succinyl-CoA + H2O = (S)-2-succinylamino-6-oxoheptanedioate + CoA [RHEA:17325]
Step 3 of 3: succinyl-diaminopimelate desuccinylase (EC 3.5.1.18). Genes: dapE (C8D97_102383, A0A316FZC1), dapE (C8D97_101148, A0A316G3E3)
  N-succinyl-(2S,6S)-2,6-diaminopimelate + H2O = (2S,6S)-2,6-diaminopimelate + succinate [RHEA:22608]

Sub-pathway: DL-2,6-diaminopimelate from LL-2,6-diaminopimelate
Step 1 of 1: diaminopimelate epimerase (EC 5.1.1.7). Genes: dapF (C8D97_10412, A0A316FVI1)
  (2S,6S)-2,6-diaminopimelate = meso-2,6-diaminopimelate [RHEA:15393]

Not placed at a step:
Other members. Genes: C8D97_103234 (A0A316GFD8)
